MapMan bin: Vesicle trafficking > endocytic trafficking > endocytic recycling
Species: Triticum aestivum
Database: MapMan bin assignment (PLAZA 5.0)
Identifier: 22.4.4
Parent bin: Vesicle trafficking > endocytic trafficking
Child terms with annotated genes: Vesicle trafficking > endocytic trafficking > endocytic recycling > regulatory protein (EHD) (9)

Vesicle trafficking > endocytic trafficking > endocytic recycling > regulatory protein (EHD) (9):
- LOC123042631 (EH domain-containing protein 1)
- LOC123050536 (EH domain-containing protein 1)
- LOC123132342 (EH domain-containing protein 1)
- LOC123136390 (EH domain-containing protein 1)
- LOC123143900 (EH domain-containing protein 1)
- LOC123148872 (EH domain-containing protein 1)
- LOC123158875 (EH domain-containing protein 1)
- LOC123164616 (EH domain-containing protein 1)
- LOC123186504 (EH domain-containing protein 1)
